DTDP-L-rhamnose biosynthesis in Cryobacterium algoritolerans

Class: Carbohydrate biosynthesis. Proteins placed by automatic annotation (unreviewed entries).

Other members. Genes: rfbD (E3O19_03340, A0A4R8X0Y3)
